Organism: Martinezella paranaensis. Proteins placed by automatic annotation (unreviewed entries).

Sub-pathway: alpha-ribazole from 5,6-dimethylbenzimidazole
Step 1 of 2: nicotinate-nucleotide--dimethylbenzimidazole phosphoribosyltransferase (EC 2.4.2.21). Genes: cobT (GGD50_002228, A0A7W8XQP6)
  5,6-dimethylbenzimidazole + nicotinate beta-D-ribonucleotide = alpha-ribazole 5'-phosphate + nicotinate + H(+) [RHEA:11196]

Pathway: alpha-ribazole biosynthesis (nucleoside biosynthesis) in Martinezella paranaensis.
